Q67TV6
Organism: Oryza sativa Japonica Group

Ligands in cell-cell communication lists:
- Os01g0382400: listed by PlantPhoneDB; from orthologs
- Q7F2P0: listed by PlantPhoneDB; from orthologs